Carbohydrate metabolism > oligosaccharide metabolism
Utricularia gibba, MapMan bin assignment (PLAZA 5.0)

Identifier: 3.4
Parent bin: Carbohydrate metabolism
Child terms with annotated genes: Carbohydrate metabolism > oligosaccharide metabolism > galactinol synthase (9); Carbohydrate metabolism > oligosaccharide metabolism > stachyose synthase (2); Carbohydrate metabolism > oligosaccharide metabolism > raffinose alpha-galactosidase (1); Carbohydrate metabolism > oligosaccharide metabolism > galactinol-sucrose galactosyltransferase (2)

Carbohydrate metabolism > oligosaccharide metabolism > galactinol synthase (9):
unitig_22.g6938, unitig_699.g19939, unitig_736.g22927, unitig_747.g21143, unitig_747.g21327, unitig_749.g13354, unitig_8.g2921, unitig_8.g2922, unitig_8.g3151

Carbohydrate metabolism > oligosaccharide metabolism > stachyose synthase (2):
unitig_32.g10662, unitig_578.g16631

Carbohydrate metabolism > oligosaccharide metabolism > raffinose alpha-galactosidase (1):
unitig_8.g3508

Carbohydrate metabolism > oligosaccharide metabolism > galactinol-sucrose galactosyltransferase (2):
- unitig_578.g16469
- unitig_748.g7165
